L-arabinose degradation via L-ribulose in Anoxybacillus ayderensis

Class: Carbohydrate degradation. Proteins placed by automatic annotation (unreviewed entries).

Sub-pathway: D-xylulose 5-phosphate from L-arabinose (bacterial route)
Step 1 of 3: L-arabinose isomerase (EC 5.3.1.4). Genes: araA (JV16_01323, A0A0D0HNB6)
  beta-L-arabinopyranose = L-ribulose [RHEA:14821]
Step 2 of 3: ribulokinase (EC 2.7.1.16). Genes: araB (JV16_01322, A0A0D0HV36)
  L-ribulose + ATP = L-ribulose 5-phosphate + ADP + H(+) [RHEA:22072]
  D-ribulose + ATP = D-ribulose 5-phosphate + ADP + H(+) [RHEA:17601]
